One subsystem of 2841596.3 (emmamglass/ProbioticsAndWomensHealth), a genome-scale metabolic model of Hallella faecis: 69 reactions and 82 genes.
The model file names no subsystems; reactions are grouped by the subsystem or pathway that their identifiers have in BiGG, VMH, KEGG or MetaCyc, so a group may be only a fragment of its pathway.
The model names genes by KEGG entries, such as bof:FQV39_14950. These are probably homologs, not this organism's own genes.

1. Adenylate Cyclase, Nucleus, EC 4.6.1.1
   ATP => PPi + H+ + cAMP  (cytosol)
   Genes: bof:FQV39_14950 or marb:CJ263_19585 or mtun:MTUNDRAET4_3141 or aba:Acid345_2395 or camu:CA2015_3809 or rhl:LPU83_pLPU83d0820 or gai:IMCC3135_31570 or lvn:BWR22_08240 or lfs:HFV01_24045 or cyc:PCC7424_5004 or mtt:Ftrac_1305 or pdt:Prede_0122

2. Adenosine 3',5'-Phosphate 5'-Nucleotidohydrolase, Nucleus, EC 3.1.4.17, 3.1.4.53
   cAMP + H2O => AMP + H+  (cytosol)
   Genes: nox:C5F49_07210 or bdc:DOE51_14545 or eio:H9L01_08020 or eda:GWR55_10305 or nbv:T478_0418 or dfe:Dfer_0992 or pnp:IJ22_44430

3. Guanylate Cyclase, Nucleus, EC 4.6.1.1, 4.6.1.2
   GTP => cGMP + PPi + H+  (cytosol)
   Genes: bof:FQV39_14950 or marb:CJ263_19585 or mtun:MTUNDRAET4_3141 or aba:Acid345_2395 or camu:CA2015_3809 or rhl:LPU83_pLPU83d0820 or gai:IMCC3135_31570 or lvn:BWR22_08240 or lfs:HFV01_24045 or cyc:PCC7424_5004 or mtt:Ftrac_1305 or pdt:Prede_0122

4. Sulfate Adenylyltransferase, EC 2.7.7.4
   APS + PPi => Sulfate + ATP  (cytosol)
   Genes: bbt:BBta_6984 or pvs:A1sIA79_06410 or nde:NIDE0411 or swp:swp_1589 or brk:CWS35_01960 or bra:BRADO1063 or eel:EUBELI_01893 or csc:Csac_1643

5. Adenylylsulfate Kinase, EC 2.7.1.25
   ATP + APS <=> 3-phosphoadenylylsulfate + ADP + H+  (cytosol)
   Genes: bbt:BBta_6984 or pvs:A1sIA79_06410 or nde:NIDE0411 or brk:CWS35_01960 or bra:BRADO1063

6. Guanine Deaminase, EC 3.5.4.3
   Guanine + H2O + H+ => XAN + NH3  (cytosol)
   Genes: pdt:Prede_1197

7. Xmp:Pyrophosphate Phosphoribosyltransferase, EC 2.4.2.22, 2.4.2.8
   PRPP + XAN => PPi + H+ + XMP  (cytosol)
   Genes: pdt:Prede_0279 or pje:CRM71_02455

8. IMP dehydrogenase, EC 1.1.1.205
   IMP + H2O + NAD <=> XMP + NADH + H+  (cytosol)
   Genes: pdt:Prede_1076 or cku:UL82_02040

9. Xanthosine 5'-Phosphate Phosphohydrolase, EC 3.1.3.5
   H2O + XMP => Xanthosine + Phosphate  (cytosol)
   Genes: hiw:NTHI477_00146 or dun:FDZ78_08885 or pdt:Prede_0894 or cet:B8281_00680 or pdt:Prede_0289 or mfn:Ga0123462_0850 or fpla:A4U99_16375

10. Gmp Synthetase, EC 6.3.4.1, 6.3.5.2
   ATP + NH3 + XMP => PPi + AMP + 3 H+ + GMP  (cytosol)
   Genes: pru:PRU_1678

11. 5'-AMP nucleotidase, EC 3.1.3.5
   H2O + GMP <=> Phosphate + Guanosine  (cytosol)
   Genes: hiw:NTHI477_00146 or dun:FDZ78_08885 or pdt:Prede_0894 or cet:B8281_00680 or pdt:Prede_0289 or mfn:Ga0123462_0850 or fpla:A4U99_16375

12. ATP:guanosine 5'-phosphotransferase, EC 2.7.1.73
   ATP + Guanosine <=> ADP + H+ + GMP  (cytosol)
   Genes: mfc:BRM9_1693

13. Guanylate Kinase, EC 2.7.4.8
   ATP + H+ + GMP <=> ADP + GDP  (cytosol)
   Genes: pdt:Prede_1176

14. GMP synthase, EC 6.3.5.2
   H2O + ATP + L-Glutamine + XMP => PPi + AMP + L-Glutamate + 3 H+ + GMP  (cytosol)
   Genes: pru:PRU_1678

15. Xanthosine:Orthophosphate Ribosyltransferase, EC 2.4.2.-, 2.4.2.1
   XAN + Ribose 1-phosphate => Phosphate + Xanthosine  (cytosol)
   Genes: pru:PRU_0310 or bpj:B2904_orf1129

16. 3.6.4.9-RXN, EC 3.6.1.15, 3.6.1.3, 3.6.1.5
   H2O + ATP => ADP + Phosphate + H+  (cytosol)
   Genes: tum:CBW65_20985 or pmz:HMPREF0659_A5509 or sun:SUN_0789 or mpd:MCP_0384 or bmd:BMD_1896 or ctak:4412677_00474

17. 2',3'-Cyclic GMP 3'-nucleotidohydrolase, EC 3.1.4.16
   2',3'-Cyclic GMP + H2O <=> Gp + H+  (cytosol)
   Genes: pdt:Prede_0583

18. 3'-nucleotidase (GMP), EC 3.1.3.6
   H2O + Gp => Guanosine + Phosphate  (cytosol)
   Genes: pdt:Prede_0583

19. 2',3'-Cyclic AMP 3'-nucleotidohydrolase, EC 3.1.4.16
   2',3'-Cyclic AMP + H2O <=> 3'-AMP + H+  (cytosol)
   Genes: pdt:Prede_0583

20. 3'-Adenosine monophosphate phosphohydrolase, EC 3.1.3.6
   H2O + 3'-AMP => Adenosine + Phosphate  (cytosol)
   Genes: pdt:Prede_0583

21. Purine Nucleoside Phosphorylase, EC 2.4.2.1
   Phosphate + Adenosine <=> Adenine + Ribose 1-phosphate  (cytosol)
   Genes: pru:PRU_0310 or bpj:B2904_orf1129

22. ADENPRIBOSYLTRAN-RXN, EC 2.4.2.7, 2.4.2.8
   PRPP + Adenine => PPi + AMP + H+  (cytosol)
   Genes: pdt:Prede_0279 or pdt:Prede_1461

23. Deoxyadenosine:orthophosphate ribosyltransferase, EC 2.4.2.1
   Adenine + deoxyribose-1-phosphate => Phosphate + Deoxyadenosine  (cytosol)
   Genes: pru:PRU_0310 or bpj:B2904_orf1129

24. ATP:deoxyadenosine 5'-phosphotransferase, EC 2.7.1.76
   ATP + Deoxyadenosine <=> ADP + H+ + dAMP  (cytosol)
   Genes: pdt:Prede_0698 or pdt:Prede_0697

25. 2'-Deoxyadenosine 5'-monophosphate phosphohydrolase, EC 3.1.3.5
   dAMP + H2O => Deoxyadenosine + Phosphate  (cytosol)
   Genes: hiw:NTHI477_00146 or dun:FDZ78_08885 or pdt:Prede_0894 or cet:B8281_00680 or pdt:Prede_0289 or mfn:Ga0123462_0850 or fpla:A4U99_16375

26. Atp:Damp Phosphotransferase, EC 2.7.4.11, 2.7.4.3
   ATP + H+ + dAMP <=> ADP + dADP  (cytosol)
   Genes: pit:PIN17_A1053

27. 2'-Deoxyadenosine 5'-diphosphate:oxidized-thioredoxin, EC 1.17.4.1
   ADP + trdrd <=> H2O + dADP + trdox  (cytosol)
   Genes: pcag:NCTC12856_00668 or pdt:Prede_2712

28. dATP:pyruvate 2-O-phosphotransferase, EC 2.7.1.40
   Phosphoenolpyruvate + H+ + dADP <=> Pyruvate + dATP  (cytosol)
   Genes: mlp:MLM_2537 or pdt:Prede_2293

29. GTP:pyruvate 2-O-phosphotransferase, EC 2.7.1.40
   GDP + Phosphoenolpyruvate + H+ <=> Pyruvate + GTP  (cytosol)
   Genes: mlp:MLM_2537 or pdt:Prede_2293

30. dATP:pyruvate O2-phosphotransferase, EC 2.7.1.40
   Phosphoenolpyruvate + H+ + dGDP <=> Pyruvate + dGTP  (cytosol)
   Genes: mlp:MLM_2537 or pdt:Prede_2293

31. 2'-Deoxyguanosine 5'-triphosphate diphosphohydrolase, EC 3.6.1.-, 3.6.1.19
   H2O + dGTP => dGMP + PPi + 2 H+  (cytosol)
   Genes: pdt:Prede_1368 or hhm:BN341_17700 or bvu:BVU_2575

32. 2'-Deoxyguanosine 5'-monophosphate phosphohydrolase, EC 3.1.3.5
   H2O + dGMP => Deoxyguanosine + Phosphate  (cytosol)
   Genes: hiw:NTHI477_00146 or dun:FDZ78_08885 or pdt:Prede_0894 or cet:B8281_00680 or pdt:Prede_0289 or mfn:Ga0123462_0850 or fpla:A4U99_16375

33. dGTP triphosphohydrolase, EC 3.1.5.1
   H2O + dGTP <=> Deoxyguanosine + H+ + Triphosphate  (cytosol)
   Genes: pdt:Prede_0110

34. Dgmp Phosphotransferase, EC 2.7.4.12, 2.7.4.8
   ATP + H+ + dGMP <=> ADP + dGDP  (cytosol)
   Genes: pdt:Prede_1176

35. 2'-Deoxyguanosine 5'-diphosphate:oxidized-thioredoxin, EC 1.17.4.1
   GDP + trdrd <=> H2O + dGDP + trdox  (cytosol)
   Genes: pcag:NCTC12856_00668 or pdt:Prede_2712

36. Inosine:Phosphate Alpha-D-Ribosyltransferase, EC 2.4.2.1, 2.4.2.15
   HYXN + Ribose 1-phosphate => Phosphate + Inosine  (cytosol)
   Genes: pru:PRU_0310 or bpj:B2904_orf1129

37. 5'-AMP nucleotidase, EC 3.1.3.5, 3.1.3.99
   H2O + IMP <=> Inosine + Phosphate  (cytosol)
   Genes: hiw:NTHI477_00146 or dun:FDZ78_08885 or pdt:Prede_0894 or cet:B8281_00680 or pdt:Prede_0289 or mfn:Ga0123462_0850 or fpla:A4U99_16375

38. Inosine Kinase, EC 2.7.1.73
   ATP + Inosine <=> ADP + H+ + IMP  (cytosol)
   Genes: mfc:BRM9_1693

39. ADENYLOSUCCINATE-SYNTHASE-RXN, EC 6.3.4.4
   GTP + L-Aspartate + IMP => Adenylosuccinate + Phosphate + GDP + 2 H+  (cytosol)
   Genes: pdt:Prede_0561

40. 6-N-(1,2-dicarboxyethyl)AMP AMP-lyase, EC 4.3.2.2
   Adenylosuccinate <=> AMP + Fumarate  (cytosol)
   Genes: pdn:HMPREF9137_0243

41. 6-N-(1,2-Dicarboxyethyl)Amp Amp-Lyase, EC 4.3.2.2
   SAICAR <=> Fumarate + AICAR  (cytosol)
   Genes: pdn:HMPREF9137_0243

42. 10-Formyltetrahydrofolate:5'-phosphoribosyl-5-amino-4-, EC 2.1.2.3
   10-Formyltetrahydrofolate + AICAR <=> FAICAR + Tetrahydrofolate  (cytosol)
   Genes: pdt:Prede_0285 or alq:C7Y71_005445

43. Phosphoribosylglycinamide Formyltransferase, EC 2.1.2.2
   10-Formyltetrahydrofolate + GAR <=> H+ + Tetrahydrofolate + N-Formyl-GAR  (cytosol)
   Genes: pdt:Prede_0448

44. Phosphoribosylformylglycinamidine Synthase, EC 6.3.5.3
   H2O + ATP + L-Glutamine + N-Formyl-GAR => ADP + Phosphate + L-Glutamate + H+ + 5'-Phosphoribosylformylglycinamidine  (cytosol)
   Genes: pdt:Prede_1109

45. Phosphoribosylformylglycinamidine Cyclo-Ligase, EC 6.3.3.1
   5'-Phosphoribosylformylglycinamidine + ATP <=> AIR + ADP + Phosphate + H+  (cytosol)
   Genes: pru:PRU_0720

46. IMP 1,2-hydrolase (decyclizing), EC 2.1.2.3, 3.5.4.10
   FAICAR => H2O + IMP  (cytosol)
   Genes: pdt:Prede_0285 or alq:C7Y71_005445

47. Purine Nucleoside Phosphorylase, EC 2.4.2.1, 2.4.2.15
   Guanine + Ribose 1-phosphate => Phosphate + Guanosine  (cytosol)
   Genes: pru:PRU_0310 or bpj:B2904_orf1129

48. ADENOSINE-KINASE-RXN, EC 2.7.1.20, 2.7.1.74
   ATP + Adenosine => ADP + AMP + H+  (cytosol)
   Genes: pdt:Prede_0698 or pdt:Prede_0697

49. 2'-Deoxyinosine-5'-triphosphate pyrophosphohydrolase, EC 3.6.1.-, 3.6.1.19
   dITP + H2O => dIMP + PPi + 2 H+  (cytosol)
   Genes: pdt:Prede_1368 or hhm:BN341_17700 or bvu:BVU_2575

50. XTP pyrophosphohydrolase, EC 3.6.1.-, 3.6.1.19, 3.6.1.66
   XTP + H2O => PPi + 2 H+ + XMP  (cytosol)
   Genes: pdt:Prede_1368 or hhm:BN341_17700 or bvu:BVU_2575

51. GTP diphosphohydrolase (diphosphate-forming), EC 3.6.1.19, 3.6.1.8
   H2O + GTP => GMP + PPi + 2 H+  (cytosol)
   Genes: pdt:Prede_1368 or hhm:BN341_17700 or bvu:BVU_2575

52. Inosine 5'-triphosphate pyrophosphohydrolase, EC 3.6.1.-, 3.6.1.19, 3.6.1.8
   H2O + ITP => PPi + 2 H+ + IMP  (cytosol)
   Genes: pdt:Prede_1368 or hhm:BN341_17700 or bvu:BVU_2575

53. Phosphoribosylaminoimidazole-Succinocarboxamide Synthetase, EC 6.3.2.6
   5'-Phosphoribosyl-4-carboxy-5-aminoimidazole + ATP + L-Aspartate => SAICAR + ADP + Phosphate + 2 H+  (cytosol)
   Genes: pfus:ADJ77_08265

54. Hypoxanthine Phosphoribosyltransferase, EC 2.4.2.8
   HYXN + PRPP => PPi + H+ + IMP  (cytosol)
   Genes: pdt:Prede_0279

55. Diphosphate 5-Phospho-Alpha-D-Ribosyltransferase, EC 2.4.2.22, 2.4.2.7, 2.4.2.8
   PRPP + Guanine => PPi + H+ + GMP  (cytosol)
   Genes: pdt:Prede_0279 or pdt:Prede_1461 or pje:CRM71_02455

56. Adp-Ribose Pyrophosphatase, EC 3.6.1.-, 3.6.1.13, 3.6.1.21
   ADPribose + H2O => AMP + 2 H+ + ribose-5-phosphate  (cytosol)
   Genes: bsa:Bacsa_2349

57. 5'-Nucleotidase, EC 3.1.3.5
   H2O + AMP => Phosphate + Adenosine  (cytosol)
   Genes: hiw:NTHI477_00146 or dun:FDZ78_08885 or pdt:Prede_0894 or cet:B8281_00680 or pdt:Prede_0289 or mfn:Ga0123462_0850 or fpla:A4U99_16375

58. Guanosine-3',5'-bis(diphosphate) 3'-pyrophosphohydrolase, EC 3.1.7.2
   Guanosine 3',5'-bis(diphosphate) + H2O => PPi + GDP  (cytosol)
   Genes: miu:ABE85_05375 or bcel:BcellWH2_00284 or pdt:Prede_0899 or pdt:Prede_0515

59. Gtp Diphosphokinase, EC 2.7.6.5
   ATP + GTP <=> Guanosine 5'-triphosphate,3'-diphosphate + AMP + 2 H+  (cytosol)
   Genes: bcel:BcellWH2_00284 or pdt:Prede_0899 or pdt:Prede_0515

60. 1-(5'-Phosphoribosyl)-5-Amino-4-Imidazolecarboxamide:Pyrophosphate Phosphoribosyltransferase, EC 2.4.2.7
   5-Amino-4-imidazolecarboxyamide + PRPP => AICAR + PPi + H+  (cytosol)
   Genes: pdt:Prede_1461

61. Adenylokinase, EC 2.7.4.3
   ATP + AMP + H+ <=> 2 ADP  (cytosol)
   Genes: pit:PIN17_A1053

62. Bis(5'-Adenosyl)-Triphosphatase, EC 3.6.1.29
   ApppA + H2O => ADP + AMP + H+  (cytosol)
   Genes: kdi:Krodi_0287

63. 5-carboxyamino-1-(5-phospho-D-ribosyl)imidazole carboxymutase, EC 5.4.99.18
   5'-Phosphoribosyl-4-carboxy-5-aminoimidazole => 5-phosphoribosyl-5-carboxyaminoimidazole + H+  (cytosol)
   Genes: pje:CRM71_08565

64. Deoxyguanosine:orthophosphate ribosyltransferase, EC 2.4.2.1, 2.4.2.4
   Guanine + deoxyribose-1-phosphate => Phosphate + Deoxyguanosine  (cytosol)
   Genes: pru:PRU_0310 or bpj:B2904_orf1129

65. Deoxyinosine:orthophosphate ribosyltransferase, EC 2.4.2.1, 2.4.2.4
   HYXN + deoxyribose-1-phosphate => Deoxyinosine + Phosphate  (cytosol)
   Genes: pru:PRU_0310 or bpj:B2904_orf1129

66. Glutamine Ribosylpyrophosphate 5-Phosphate Amidotransferase, EC 2.4.2.14
   H2O + L-Glutamine + PRPP => PPi + L-Glutamate + H+ + 5-Phosphoribosylamine  (cytosol)
   Genes: alq:C7Y71_006140 or pdt:Prede_2327

67. Phosphoribosylglycinamide Synthetase, EC 6.3.4.13
   5-Phosphoribosylamine + ATP + Glycine => GAR + ADP + Phosphate + H+  (cytosol)
   Genes: pfus:ADJ77_09955

68. APS:ATP adenylyltransferase, EC 2.7.7.53
   ATP + APS => AppppA + Sulfate + H+  (cytosol)
   Genes: phh:AFB00_01140

69. ADP:ATP adenylyltransferase, EC 2.7.7.53
   ATP + ADP => Phosphate + H+ + AppppA  (cytosol)
   Genes: phh:AFB00_01140

Genes: nox:C5F49_07210, bdc:DOE51_14545, eio:H9L01_08020, eda:GWR55_10305, nbv:T478_0418, dfe:Dfer_0992, pnp:IJ22_44430, bof:FQV39_14950, marb:CJ263_19585, mtun:MTUNDRAET4_3141, aba:Acid345_2395, camu:CA2015_3809, rhl:LPU83_pLPU83d0820, gai:IMCC3135_31570, lvn:BWR22_08240, lfs:HFV01_24045, cyc:PCC7424_5004, mtt:Ftrac_1305, pdt:Prede_0122, bbt:BBta_6984, pvs:A1sIA79_06410, nde:NIDE0411, swp:swp_1589, brk:CWS35_01960, bra:BRADO1063, eel:EUBELI_01893, csc:Csac_1643, pdt:Prede_1076, cku:UL82_02040, pdt:Prede_1197, tum:CBW65_20985, pmz:HMPREF0659_A5509, sun:SUN_0789, mpd:MCP_0384, bmd:BMD_1896, ctak:4412677_00474, pdt:Prede_0583, pcag:NCTC12856_00668, pdt:Prede_2712, pdt:Prede_1368, hhm:BN341_17700, bvu:BVU_2575, pfus:ADJ77_08265, pdt:Prede_0279, pdt:Prede_1461, pje:CRM71_02455, bsa:Bacsa_2349, hiw:NTHI477_00146, dun:FDZ78_08885, pdt:Prede_0894, cet:B8281_00680, pdt:Prede_0289, mfn:Ga0123462_0850, fpla:A4U99_16375, miu:ABE85_05375, bcel:BcellWH2_00284, pdt:Prede_0899, pdt:Prede_0515, pdt:Prede_1176, pdt:Prede_0285, alq:C7Y71_005445, pdt:Prede_0561, pit:PIN17_A1053, mfc:BRM9_1693, pru:PRU_0720, kdi:Krodi_0287, pru:PRU_1678, pje:CRM71_08565, pru:PRU_0310, bpj:B2904_orf1129, pfus:ADJ77_09955, pdt:Prede_0448, alq:C7Y71_006140, pdt:Prede_2327, pdn:HMPREF9137_0243, pdt:Prede_0698, pdt:Prede_0697, mlp:MLM_2537, pdt:Prede_2293, pdt:Prede_0110, phh:AFB00_01140, pdt:Prede_1109

Subsystem: Purine metabolism